Organism: Cardamine hirsuta
Source: MapMan bin assignment (PLAZA 5.0)

Genes assigned to this bin (1):
- CARHR133240

MapMan bin: RNA biosynthesis > RNA polymerase II-dependent transcription > transcription elongation > TFIIs transcription elongation factor
Identifier: 15.3.5.6
Parent bin: RNA biosynthesis > RNA polymerase II-dependent transcription > transcription elongation
